TP53 Regulates Transcription of Cell Death Genes

Organism: Xenopus tropicalis
Source: Reactome R-XTR-5633008; GO: regulation of apoptotic process (GO:0042981)

Inferred computationally, by protein orthology, from the curated human pathway; names of forms and residue numbers follow that pathway's proteins.

PMID: 11919562, 15126337, 15577913, 14729977, 15273740, 17284521, 16135520, 11463392, 11559530, 15607964, 19040420, 15377670, 16140933, 18676979, 11278253, 10733530, 19549844, 20353938, 11511362, 26122615, 10807576, 12089322, 18719709, 15797384, 15289308, 7834749, 7566179, 12851404, 22766503, 18431400, 17442733, 11684014, 16230375, 14614825, 15735003, 12606722, 16249378, 9326928, 23365256, 11054413, 24739573, 17349958, 10973264, 23059823, 10777207, 14623878, 11382926, 19615968, 23703390, 12402042, 14688482, 15580302

Parent pathway: Transcriptional Regulation by TP53
Contains the pathways:
- TP53 regulates transcription of several additional cell death genes whose specific roles in p53-dependent apoptosis remain uncertain

Members (sub-pathways included) (1): tp53i3